AGORA2 Clostridium niameyense DSM 100441: Pyruvate metabolism
Organism: Clostridium niameyense DSM 100441
14 reactions and 13 genes.

reaction | equation | compartment | EC | gene rule | PMID
AACGLYDH: aldehyde dehydrogenase (aminoacetaldehyde, nad[c]) | Aminoacetaldehyde + Water + Nicotinamide adenine dinucleotide <=> Glycine + 2 proton + Nicotinamide adenine dinucleotide - reduced | cytosol | 1.2.1.3 | BN1711_RS09410 | -
ACALD: acetaldehyde dehydrogenase (acetylating) | Acetaldehyde + Coenzyme A + Nicotinamide adenine dinucleotide <=> Acetyl-CoA + proton + Nicotinamide adenine dinucleotide - reduced | cytosol | 1.2.1.10 | BN1711_RS10885 or (BN1711_RS01880 or BN1711_RS10885) | -
ACCOACL: Acetyl-CoA:carbon-dioxide ligase (ADP-forming) | Acetyl-CoA + Carboxybiotin-carboxyl-carrier protein => Holocarboxylase (biotin covalent bound to Lys residue of apoC) + Malonyl-CoA | cytosol | 6.4.1.2 | BN1711_RS00615 and BN1711_RS00610 | -
POR4: Pyruvate-flavodoxin oxidoreductase (EC 1.2.7.-) | Acetyl-CoA + Carbon dioxide + Reduced ferredoxin <=> Coenzyme A + Oxidized ferredoxin + proton + Pyruvate | cytosol | 1.2.7.1 | BN1711_RS04305 | -
LDH_D: D-Lactate Dehydrogenase | D-lactate + Nicotinamide adenine dinucleotide <=> proton + Nicotinamide adenine dinucleotide - reduced + Pyruvate | cytosol | 1.1.1.28 | BN1711_RS02160 | -
PFL: pyruvate formate lyase | Coenzyme A + Pyruvate => Acetyl-CoA + Formate | cytosol | 2.3.1.54 | BN1711_RS02565 | -
PTAr: phosphotransacetylase | Acetyl-CoA + hydrogenphosphate <=> Acetyl phosphate + Coenzyme A | cytosol | 2.3.1.8 | BN1711_RS05410 | -
ACKr: acetate kinase | Acetate + ATP <=> Acetyl phosphate + ADP | cytosol | 2.7.2.1 | BN1711_RS05415 | -
ALCD19: alcohol dehydrogenase (glycerol) | D-Glyceraldehyde + proton + Nicotinamide adenine dinucleotide - reduced <=> Glycerol + Nicotinamide adenine dinucleotide | cytosol | 1.1.1.1 | BN1711_RS01880 or BN1711_RS10885 | -
ALCD4: alcohol dehydrogenase (butanol) | butanol + Nicotinamide adenine dinucleotide <=> Butanal + proton + Nicotinamide adenine dinucleotide - reduced | cytosol | 1.1.1.- | BN1711_RS07075 | -
ALCDPPAL: alcohol dehydrogenase Propanal | proton + Nicotinamide adenine dinucleotide - reduced + Propanal <=> Nicotinamide adenine dinucleotide + 1-Propanol | cytosol | - | BN1711_RS10885 or BN1711_RS01880 | -
DHAPT: Dihydroxyacetone phosphotransferase | glycerone + Phosphoenolpyruvate => Dihydroxyacetone phosphate + Pyruvate | cytosol | 2.7.1.121 | BN1711_RS05715 | -
LDH_D2: D-lactate dehydrogenase | D-lactate + Ubiquinone-8 => Pyruvate + Ubiquinol-8 | cytosol | 1.1.2.4 | BN1711_RS02160 | -
ME2: Malic Enzyme (NADP) | L-malate + Nicotinamide adenine dinucleotide phosphate => Carbon dioxide + Nicotinamide adenine dinucleotide phosphate - reduced + Pyruvate | cytosol | 1.1.1.40 | BN1711_RS11370 | -